Lipid metabolism > lipid degradation > phospholipase activities > phospholipase A1 activities > phosphatidylglycerol lipase (PLIP1)
Citrus clementina, MapMan bin assignment (PLAZA 5.0)

Identifier: 5.7.2.1.3
Parent bin: Lipid metabolism > lipid degradation > phospholipase activities > phospholipase A1 activities

Genes assigned to this bin (2):
- LOC18051499 (uncharacterized LOC18051499)
- LOC18050073 (uncharacterized LOC18050073)
